Organism: Aquipluma nitroreducens. Proteins placed by automatic annotation (unreviewed entries).

Sub-pathway: XMP from IMP
Step 1 of 1: IMP dehydrogenase (EC 1.1.1.205). Genes: guaB (AQPE_3729, A0A5K7SE58)
  IMP + NAD(+) + H2O = XMP + NADH + H(+) [RHEA:11708]

Pathway: XMP biosynthesis via de novo pathway (purine metabolism) in Aquipluma nitroreducens.
